Protein modification > phosphorylation > protein aspartate phosphatase superfamily > phosphatase (EYA)
Eragrostis curvula, MapMan bin assignment (PLAZA 5.0)

Identifier: 18.4.26.2
Parent bin: Protein modification > phosphorylation > protein aspartate phosphatase superfamily

Genes assigned to this bin (1):
- EJB05_35225
